One subsystem of EMBL GEMs Corynebacterium crudilactis JZ16, a genome-scale metabolic model of Corynebacterium crudilactis JZ16: 3 reactions and 4 genes.
The model file names no subsystems; reactions are grouped by the subsystem or pathway that their identifiers have in BiGG, VMH, KEGG or MetaCyc, so a group may be only a fragment of its pathway.

- H2O + Two linked disacharide pentapeptide and tetrapeptide murein units (uncrosslinked, middle of chain) → D-Alanine + Two linked disacharide tetrapeptide murein units (uncrosslinked, middle of chain) in the periplasm. Murein D,D-carboxypeptidase (murein5p4p) (periplasm) (EC 3.4.16.4), encoded by WP_066568135.1.
- 2 Undecaprenyl-diphospho-N-acetylmuramoyl-(N-acetylglucosamine)-L-ala-D-glu-meso-2,6-diaminopimeloyl-D-ala-D-ala [cytosol] → 2 H+ [cytosol] + 2 Undecaprenyl diphosphate [cytosol] + Two linked disacharide pentapeptide murein units (uncrosslinked, middle of chain) [periplasm]. Murein polymerizing transglycosylase, encoded by WP_066563858.1 or WP_066569019.1.
- Two linked disacharide pentapeptide murein units (uncrosslinked, middle of chain) → D-Alanine + Two disacharide linked murein units, pentapeptide crosslinked tetrapeptide (A2pm->D-ala) (middle of chain) in the periplasm. Murein crosslinking transpeptidase 1A:(A2pm->D-ala) (periplasm), encoded by WP_066563209.1 or WP_066563858.1.

Genes: WP_066563209.1, WP_066563858.1, WP_066568135.1, WP_066569019.1

Subsystem: Murein Biosynthesis